L-phenylalanine biosynthesis in Halomonas elongata DSM 2581

Class: Amino-acid biosynthesis. Proteins placed by automatic annotation (unreviewed entries).

Sub-pathway: phenylpyruvate from prephenate
Step 1 of 1: prephenate dehydratase (EC 4.2.1.51); chorismate mutase (EC 5.4.99.5). Genes: pheA (HELO_2719, E1V3C4)
  prephenate + H(+) = 3-phenylpyruvate + CO2 + H2O [RHEA:21648]
  chorismate = prephenate [RHEA:13897]
